Organism: Capsicum annuum
Source: MapMan bin assignment (PLAZA 5.0)

Genes assigned to this bin (1):
- CAN.G311.109

MapMan bin: External stimuli response > pathogen > pattern-triggered immunity (PTI) network > bacterial elicitor response > protein kinase (BSK1)
Identifier: 26.9.1.1.2
Parent bin: External stimuli response > pathogen > pattern-triggered immunity (PTI) network > bacterial elicitor response
